A KEGG organism pathway
Organism: Galendromus occidentalis (western predatory mite) (Eukaryotes > Animals > other Arthropods > Chelicerates)
The steps and any description are KEGG's general ones. This genome's genes are matched to them by orthology.

Reaction sequence 1
(1) Uracil <=> 5,6-Dihydrouracil. 5,6-Dihydrouracil + NADP+ <=> Uracil + NADPH + H+ (R00978, EC 1.3.1.2). Catalysed by dihydropyrimidine dehydrogenase (NADP+): su(r) (100907776).
(2) 5,6-Dihydrouracil <=> 3-Ureidopropionate. 5,6-Dihydrouracil + H2O <=> 3-Ureidopropionate (R02269, EC 3.5.2.2). Catalysed by dihydropyrimidinase: CRMP (100903763).
(3) 3-Ureidopropionate => beta-Alanine. 3-Ureidopropionate + H2O <=> beta-Alanine + CO2 + Ammonia (R00905, EC 3.5.1.6). Catalysed by beta-ureidopropionase: pyd3 (100903002).
(4) New starting compound: Thymine <=> (R)-5,6-Dihydrothymine. (R)-5,6-Dihydrothymine + NADP+ <=> Thymine + NADPH + H+ (R01415, EC 1.3.1.2). Catalysed by dihydropyrimidine dehydrogenase (NADP+): su(r).
(5) (R)-5,6-Dihydrothymine <=> (R)-3-Ureidoisobutyrate. (R)-5,6-Dihydrothymine + H2O <=> (R)-3-Ureidoisobutyrate (R03055, EC 3.5.2.2). Catalysed by dihydropyrimidinase: CRMP.
(6) (R)-3-Ureidoisobutyrate => (R)-3-Amino-2-methylpropanoate. (R)-3-Ureidoisobutyrate + H2O <=> (R)-3-Amino-2-methylpropanoate + CO2 + Ammonia (R04666, EC 3.5.1.6). Catalysed by beta-ureidopropionase: pyd3.

Reaction sequence 2
(1) UDP => dUDP. dUDP + Thioredoxin disulfide + H2O <=> Thioredoxin + UDP (R02018, EC 1.17.4.1). Catalysed by ribonucleoside-diphosphate reductase subunit M1: RnrL (100907012); ribonucleoside-diphosphate reductase subunit M2: RnrS (100906482).
(2) dUDP <=> dUTP. ATP + dUDP <=> ADP + dUTP (R02331, EC 2.7.4.6). Catalysed by nucleoside-diphosphate kinase: 100897413, awd (100907999).
(3) dUTP => dUMP. dUTP + H2O <=> dUMP + Diphosphate (R02100, EC 3.6.1.23). Catalysed by dUTP diphosphatase: dUTPase (100901585).
(4) dUMP => dTMP. dUMP + 5,10-Methylenetetrahydrofolate <=> Dihydrofolate + dTMP (R02101, EC 2.1.1.45). Catalysed by thymidylate synthase: Ts (100898086).
(5) dTMP => dTDP. ATP + dTMP <=> ADP + dTDP (R02094, EC 2.7.4.9). Catalysed by dTMP kinase: 100908458.
(6) dTDP <=> dTTP. ATP + dTDP <=> ADP + dTTP (R02093, EC 2.7.4.6). Catalysed by nucleoside-diphosphate kinase: 100897413, awd.

Reaction sequence 3
(1) UMP <=> UDP. ATP + UMP <=> ADP + UDP (R00158, EC 2.7.4.14). Catalysed by UMP-CMP kinase: 100904454.
(2) UDP <=> UTP. ATP + UDP <=> ADP + UTP (R00156, EC 2.7.4.6). Catalysed by nucleoside-diphosphate kinase: 100897413, awd.
(3) UTP => CTP. ATP + UTP + Ammonia <=> ADP + Orthophosphate + CTP (R00571, EC 6.3.4.2). Catalysed by CTP synthase: Ctps (100907101). Alternatively: ATP + UTP + L-Glutamine + H2O <=> ADP + Orthophosphate + CTP + L-Glutamate (R00573, EC 6.3.4.2). Catalysed by CTP synthase: Ctps.
(4) CTP <=> CDP. ATP + CDP <=> ADP + CTP (R00570, EC 2.7.4.6). Catalysed by nucleoside-diphosphate kinase: 100897413, awd.

Reaction sequence 4
(1) ADP => dADP. dADP + Thioredoxin disulfide + H2O <=> Thioredoxin + ADP (R02017, EC 1.17.4.1). Catalysed by ribonucleoside-diphosphate reductase subunit M1: RnrL; ribonucleoside-diphosphate reductase subunit M2: RnrS.
(2) dADP => dATP. ATP + dADP <=> ADP + dATP (R01137, EC 2.7.4.6). Catalysed by nucleoside-diphosphate kinase: 100897413, awd.
(3) New starting compound: GDP => dGDP. dGDP + Thioredoxin disulfide + H2O <=> GDP + Thioredoxin (R02019, EC 1.17.4.1). Catalysed by ribonucleoside-diphosphate reductase subunit M1: RnrL; ribonucleoside-diphosphate reductase subunit M2: RnrS.
(4) dGDP => dGTP. ATP + dGDP <=> ADP + dGTP (R01857, EC 2.7.4.6). Catalysed by nucleoside-diphosphate kinase: 100897413, awd.
(5) New starting compound: CDP => dCDP. dCDP + Thioredoxin disulfide + H2O <=> Thioredoxin + CDP (R02024, EC 1.17.4.1). Catalysed by ribonucleoside-diphosphate reductase subunit M1: RnrL; ribonucleoside-diphosphate reductase subunit M2: RnrS.
(6) dCDP <=> dCTP. ATP + dCDP <=> ADP + dCTP (R02326, EC 2.7.4.6). Catalysed by nucleoside-diphosphate kinase: 100897413, awd.
(7) New starting compound: UDP => dUDP. Reaction R02018 (RnrL, RnrS), as in step 1 of reaction sequence 2.
(8) dUDP <=> dUTP. Reaction R02331 (100897413, awd), as in step 2 of reaction sequence 2.

Reaction sequence 5
(1) L-Glutamine => Carbamoyl phosphate. 2 ATP + L-Glutamine + HCO3- + H2O <=> 2 ADP + Orthophosphate + L-Glutamate + Carbamoyl phosphate (R00575, EC 6.3.5.5). Catalysed by carbamoyl-phosphate synthase / aspartate carbamoyltransferase / dihydroorotase: r (100897523).
(2) Carbamoyl phosphate => N-Carbamoyl-L-aspartate. Carbamoyl phosphate + L-Aspartate <=> Orthophosphate + N-Carbamoyl-L-aspartate (R01397, EC 2.1.3.2). Catalysed by carbamoyl-phosphate synthase / aspartate carbamoyltransferase / dihydroorotase: r.
(3) N-Carbamoyl-L-aspartate <=> (S)-Dihydroorotate. (S)-Dihydroorotate + H2O <=> N-Carbamoyl-L-aspartate (R01993, EC 3.5.2.3). Catalysed by carbamoyl-phosphate synthase / aspartate carbamoyltransferase / dihydroorotase: r.
(4) (S)-Dihydroorotate <=> Orotate. (S)-Dihydroorotate + Quinone <=> Orotate + Hydroquinone (R01868, EC 1.3.5.2). Catalysed by dihydroorotate dehydrogenase: Dhod (100898032).
(5) Orotate + 5-Phospho-alpha-D-ribose 1-diphosphate <=> Orotidine 5'-phosphate. Orotidine 5'-phosphate + Diphosphate <=> Orotate + 5-Phospho-alpha-D-ribose 1-diphosphate (R01870, EC 2.4.2.10). Catalysed by uridine monophosphate synthetase: 100900766, 100903223.
(6) Orotidine 5'-phosphate => UMP. Orotidine 5'-phosphate <=> UMP + CO2 (R00965, EC 4.1.1.23). Catalysed by uridine monophosphate synthetase: 100900766, 100903223.

Further reactions
  UMP => Uridine. UMP + H2O <=> Uridine + Orthophosphate (R00963, EC 3.1.3.5). Catalysed by 5'-nucleotidase: Nt5b (100901071), 100901116; 5'-nucleotidase: 100907910.
  Uridine => UMP. ATP + Uridine <=> ADP + UMP (R00964, EC 2.7.1.48). Catalysed by uridine kinase: Uck (100901875), l(2)k01209 (100902289).
  Uracil <=> Pseudouridine 5'-phosphate. Uracil + D-Ribose 5-phosphate <=> Pseudouridine 5'-phosphate + H2O (R01055, EC 4.2.1.70). Catalysed by pseudouridylate synthase / pseudouridine kinase: 108864011.
  Uridine => UMP. UTP + Uridine <=> UDP + UMP (R00967). Catalysed by uridine kinase: Uck, l(2)k01209.
  Uridine => UMP. GTP + Uridine <=> GDP + UMP (R00968, EC 2.7.1.48). Catalysed by uridine kinase: Uck, l(2)k01209.
  Uridine => UMP. ITP + Uridine <=> IDP + UMP (R00970). Catalysed by uridine kinase: Uck, l(2)k01209.
  Uridine <=> Uracil. Uridine + Orthophosphate <=> Uracil + alpha-D-Ribose 1-phosphate (R01876, EC 2.4.2.3). Catalysed by uridine phosphorylase: 100897739, 100899246.
  Uridine => UMP. dGTP + Uridine <=> dGDP + UMP (R01880). Catalysed by uridine kinase: Uck, l(2)k01209.
  Uridine => UMP. dTTP + Uridine <=> dTDP + UMP (R02097). Catalysed by uridine kinase: Uck, l(2)k01209.
  Uridine => UMP. dCTP + Uridine <=> dCDP + UMP (R02327). Catalysed by uridine kinase: Uck, l(2)k01209.
  Uridine => UMP. dUTP + Uridine <=> dUDP + UMP (R02332). Catalysed by uridine kinase: Uck, l(2)k01209.
  UDP => UMP. UDP + H2O <=> UMP + Orthophosphate (R00155, EC 3.6.1.5, 3.6.1.6). Catalysed by apyrase: 100898662, 100901509; ectonucleoside triphosphate diphosphohydrolase 5/6: 100898882, 100903375; soluble calcium-activated nucleotidase 1: 100898407.
  dUMP => dUDP. ATP + dUMP <=> ADP + dUDP (R02098, EC 2.7.4.9). Catalysed by dTMP kinase: 100908458.
  dUMP => Deoxyuridine. dUMP + H2O <=> Deoxyuridine + Orthophosphate (R02102, EC 3.1.3.5). Catalysed by 5'-nucleotidase: Nt5b, 100901116; 5'-nucleotidase: 100907910.
  Deoxyuridine => dUMP. ATP + Deoxyuridine <=> ADP + dUMP (R02099, EC 2.7.1.145, 2.7.1.21). Catalysed by thymidine kinase: 100897825; deoxynucleoside kinase: 100902096, 100908739.
  Deoxyuridine <=> Uracil. Deoxyuridine + Orthophosphate <=> Uracil + 2-Deoxy-D-ribose 1-phosphate (R02484, EC 2.4.2.3). Catalysed by uridine phosphorylase: 100897739, 100899246.
  dTMP => Thymidine. dTMP + H2O <=> Thymidine + Orthophosphate (R01569, EC 3.1.3.5). Catalysed by 5'-nucleotidase: Nt5b, 100901116; 5'-nucleotidase: 100907910.
  Thymidine => dTMP. ATP + Thymidine <=> ADP + dTMP (R01567, EC 2.7.1.145, 2.7.1.21). Catalysed by thymidine kinase: 100897825; deoxynucleoside kinase: 100902096, 100908739.
  dTDP => dTMP. dTDP + H2O <=> dTMP + Orthophosphate (R02092, EC 3.6.1.5). Catalysed by apyrase: 100898662, 100901509.
  dTTP => dTDP. dTTP + H2O <=> dTDP + Orthophosphate (R02095, EC 3.6.1.5). Catalysed by apyrase: 100898662, 100901509.
  UTP => UDP. UTP + H2O <=> UDP + Orthophosphate (R00159, EC 3.6.1.5). Catalysed by apyrase: 100898662, 100901509.
  Cytidine => CMP. ATP + Cytidine <=> ADP + CMP (R00513, EC 2.7.1.48). Catalysed by uridine kinase: Uck, l(2)k01209.
  CMP => Cytidine. CMP + H2O <=> Cytidine + Orthophosphate (R00511, EC 3.1.3.5, 3.1.3.91). Catalysed by 5'-nucleotidase: Nt5b, 100901116; 5'-nucleotidase: 100907910; 7-methylguanosine nucleotidase: cN-IIIB (100904894), 100907071.
  Cytidine => CMP. UTP + Cytidine <=> UDP + CMP (R00516). Catalysed by uridine kinase: Uck, l(2)k01209.
  CMP <=> CDP. ATP + CMP <=> ADP + CDP (R00512, EC 2.7.4.14). Catalysed by UMP-CMP kinase: 100904454.
  CDP => CMP. CDP + H2O <=> CMP + Orthophosphate (R00514, EC 3.6.1.5). Catalysed by apyrase: 100898662, 100901509.
  dCTP => dCMP. dCTP + H2O <=> dCMP + Diphosphate (R01668, EC 3.6.1.12). Catalysed by dCTP diphosphatase: 100909140.
  dCMP => dUMP. dCMP + H2O <=> dUMP + Ammonia (R01663, EC 3.5.4.12). Catalysed by dCMP deaminase: 100897629.
  dCMP => Deoxycytidine. dCMP + H2O <=> Deoxycytidine + Orthophosphate (R01664, EC 3.1.3.5). Catalysed by 5'-nucleotidase: Nt5b, 100901116; 5'-nucleotidase: 100907910.
  Deoxycytidine => dCMP. ATP + Deoxycytidine <=> ADP + dCMP (R01666, EC 2.7.1.145). Catalysed by deoxynucleoside kinase: 100902096, 100908739.
  dCMP <=> dCDP. ATP + dCMP <=> ADP + dCDP (R01665, EC 2.7.4.14). Catalysed by UMP-CMP kinase: 100904454.
  2'-Deoxy-5-hydroxymethylcytidine-5'-diphosphate => 2'-Deoxy-5-hydroxymethylcytidine-5'-triphosphate. 2'-Deoxy-5-hydroxymethylcytidine-5'-diphosphate + ATP <=> 2'-Deoxy-5-hydroxymethylcytidine-5'-triphosphate + ADP (R00139, EC 2.7.4.6). Catalysed by nucleoside-diphosphate kinase: 100897413, awd.
  Deoxycytidine => Deoxyuridine. Deoxycytidine + H2O <=> Deoxyuridine + Ammonia (R02485, EC 3.5.4.5). Catalysed by cytidine deaminase: 100899429.
  Cytidine => CMP. GTP + Cytidine <=> GDP + CMP (R00517, EC 2.7.1.48). Catalysed by uridine kinase: Uck, l(2)k01209.
  Cytidine => CMP. dATP + Cytidine <=> dADP + CMP (R01548). Catalysed by uridine kinase: Uck, l(2)k01209.
  Cytidine => Uridine. Cytidine + H2O <=> Uridine + Ammonia (R01878, EC 3.5.4.5). Catalysed by cytidine deaminase: 100899429.
  Cytidine => CMP. dGTP + Cytidine <=> dGDP + CMP (R02091). Catalysed by uridine kinase: Uck, l(2)k01209.
  Cytidine => CMP. dCTP + Cytidine <=> dCDP + CMP (R02371). Catalysed by uridine kinase: Uck, l(2)k01209.
  Cytidine => CMP. dUTP + Cytidine <=> dUDP + CMP (R02372). Catalysed by uridine kinase: Uck, l(2)k01209.
  CTP => CDP. CTP + H2O <=> CDP + Orthophosphate (R00569, EC 3.6.1.5). Catalysed by apyrase: 100898662, 100901509.
  Pseudouridine => Pseudouridine 5'-phosphate. ATP + Pseudouridine <=> ADP + Pseudouridine 5'-phosphate (R03315, EC 2.7.1.83). Catalysed by pseudouridylate synthase / pseudouridine kinase: 108864011.

This pathway is Pyrimidine metabolism - Galendromus occidentalis (western predatory mite).
KEGG pathway goe00240
Class: Metabolism > Nucleotide metabolism

Modules complete in this genome
  Pyrimidine degradation, uracil => beta-alanine, thymine => 3-aminoisobutanoate (M00046)
  Pyrimidine ribonucleotide biosynthesis, UMP => UDP/UTP,CDP/CTP (M00052)
  Deoxyribonucleotide biosynthesis, ADP/GDP/CDP/UDP => dATP/dGTP/dCTP/dUTP (M00053)
  Pyrimidine deoxyribonucleotide biosynthesis, UDP => dTTP (M00938)
